# Oxidative phosphorylation - Candidatus Thioglobus sp. NP1
KEGG pathway thin00190
Organism: Candidatus Thioglobus sp. NP1 (Prokaryotes > Bacteria > other Gammaproteobacteria > Thioglobus)
The steps and any description are KEGG's general ones. This genome's genes are matched to them by orthology.
Class: Metabolism > Energy metabolism

## Reactions
- Succinate + Quinone => Fumarate + Hydroquinone. Quinone + Succinate <=> Hydroquinone + Fumarate (R02164, EC 1.3.5.1). Catalysed by succinate dehydrogenase flavoprotein subunit: sdhA (CRN91_07920); succinate dehydrogenase iron-sulfur subunit: CRN91_07915; succinate dehydrogenase cytochrome b subunit: CRN91_07925.
- Ubiquinone + NADH + H+ => Ubiquinol + NAD+. Ubiquinone + NADH + H+ + 4 H+ <=> Ubiquinol + NAD+ + 4 H+ (R11945, EC 7.1.1.2). Catalysed by NADH-quinone oxidoreductase subunit A: CRN91_08280; NADH-quinone oxidoreductase subunit B: CRN91_08275; NADH-quinone oxidoreductase subunit C: CRN91_08270; NADH-quinone oxidoreductase subunit D: CRN91_08265; NADH-quinone oxidoreductase subunit E: CRN91_08260; NADH-quinone oxidoreductase subunit F: CRN91_02080, CRN91_08255; NADH-quinone oxidoreductase subunit G: CRN91_08250; NADH-quinone oxidoreductase subunit H: CRN91_08245; NADH-quinone oxidoreductase subunit I: CRN91_08240; NADH-quinone oxidoreductase subunit J: CRN91_08235; NADH-quinone oxidoreductase subunit K: CRN91_08230; NADH-quinone oxidoreductase subunit L: CRN91_08225; NADH-quinone oxidoreductase subunit M: CRN91_08220; NADH-quinone oxidoreductase subunit N: CRN91_08215.

## Other genes on the map
- petA (CRN91_01435): ubiquinol-cytochrome c reductase iron-sulfur subunit [K00411; EC 7.1.1.8]
- CRN91_01430: cytochrome b [K00412]
- CRN91_01425: ubiquinol-cytochrome C reductase [K00413]
- CRN91_01515: protoheme IX farnesyltransferase [K02257; EC 2.5.1.141]
- CRN91_01550: cytochrome c oxidase subunit 3 [K02276; EC 7.1.1.9]
- ctaD (CRN91_01540): cytochrome c oxidase subunit I [K02274; EC 7.1.1.9]
- coxB (CRN91_01535): cytochrome c oxidase subunit II [K02275; EC 7.1.1.9]
- CRN91_01545: cytochrome c oxidase assembly protein [K02258]
- CRN91_01530: cytochrome oxidase assembly protein [K02259; EC 1.17.99.9]
- CRN91_01085: F0F1 ATP synthase subunit alpha [K02111; EC 7.1.2.2, 7.2.2.1]
- atpD (CRN91_01075): F0F1 ATP synthase subunit beta [K02112; EC 7.1.2.2, 7.2.2.1]
- CRN91_01080: F0F1 ATP synthase subunit gamma [K02115]
- CRN91_01090: ATP synthase F1 subunit delta [K02113]
- CRN91_01070: F0F1 ATP synthase subunit epsilon [K02114]
- CRN91_01105: F0F1 ATP synthase subunit A [K02108]
- CRN91_01095: F0F1 ATP synthase subunit B [K02109]
- CRN91_01100: F0F1 ATP synthase subunit C [K02110]

## Modules complete in this genome
- NADH:quinone oxidoreductase, prokaryotes (M00144)
- Cytochrome bc1 complex respiratory unit (M00151)
- Cytochrome c oxidase, prokaryotes (M00155)
- F-type ATPase, prokaryotes and chloroplasts (M00157)
